Sulfur metabolism - Penaeus chinensis (fleshy prawn)
KEGG pathway pchn00920
Organism: Penaeus chinensis (fleshy prawn) (Eukaryotes > Animals > other Arthropods > Crustaceans)
Derived from the reference map by orthology, which does not show that the pathway is active here.
Class: Metabolism > Energy metabolism

## Reactions
Sulfate <=> Adenylyl sulfate. ATP + Sulfate <=> Diphosphate + Adenylyl sulfate (R00529, EC 2.7.7.4). Catalysed by 3'-phosphoadenosine 5'-phosphosulfate synthase: 125035447, 125038422.
Adenylyl sulfate => 3'-Phosphoadenylyl sulfate. ATP + Adenylyl sulfate <=> ADP + 3'-Phosphoadenylyl sulfate (R00509, EC 2.7.1.25). Catalysed by 3'-phosphoadenosine 5'-phosphosulfate synthase: 125035447, 125038422.
3'-Phosphoadenylyl sulfate => Adenylyl sulfate. 3'-Phosphoadenylyl sulfate + H2O <=> Adenylyl sulfate + Orthophosphate (R00508, EC 3.1.3.7). Catalysed by 3'(2'), 5'-bisphosphate nucleotidase: 125024683; Golgi-resident PAP phosphatase: 125037483.
Sulfite => Sulfate. Sulfite + Oxygen + H2O <=> Sulfate + Hydrogen peroxide (R00533, EC 1.8.3.1). Catalysed by sulfite oxidase: shop (125046097).
Hydrogen sulfide => S-Sulfanylglutathione. Hydrogen sulfide + Glutathione + Quinone <=> S-Sulfanylglutathione + Hydroquinone (R11929, EC 1.8.5.8). Catalysed by eukaryotic sulfide quinone oxidoreductase: Sqor (125047216).
Methanethiol => Hydrogen sulfide. Methanethiol + Oxygen + H2O <=> Hydrogen sulfide + Formaldehyde + Hydrogen peroxide (R01851, EC 1.8.3.4). Catalysed by methanethiol oxidase: 125045820.
